Organism: Natrinema altunense JCM 12890. Proteins placed by automatic annotation (unreviewed entries).

Member: glycine hydroxymethyltransferase (EC 2.1.2.1). Genes: glyA (C485_05096, L9ZSA0)
  (6R)-5,10-methylene-5,6,7,8-tetrahydrofolate + glycine + H2O = (6S)-5,6,7,8-tetrahydrofolate + L-serine [RHEA:15481]
Member: methylenetetrahydrofolate dehydrogenase (NADP(+)) (EC 1.5.1.5); methenyltetrahydrofolate cyclohydrolase (EC 3.5.4.9). Genes: folD (C485_05086, L9ZUI4)
  (6R)-5,10-methylene-5,6,7,8-tetrahydrofolate + NADP(+) = (6R)-5,10-methenyltetrahydrofolate + NADPH [RHEA:22812]
  (6R)-5,10-methenyltetrahydrofolate + H2O = (6R)-10-formyltetrahydrofolate + H(+) [RHEA:23700]

Pathway: tetrahydrofolate interconversion (one-carbon metabolism) in Natrinema altunense JCM 12890.
